EMBL GEMs Bacillus hemicellulosilyticus JCM 9152: Reactions with no subsystem
Organism: Bacillus hemicellulosilyticus JCM 9152
14 reactions and 10 genes.

reaction | equation | compartment | EC | gene rule | PMID
ALCD3: Alcohol dehydrogenase (propanol) | NAD+ + 1-Propanol <=> H+ + NADH + Propanal | cytosol | 1.1.1.202 | WP_035345905.1 | -
CYSTAi: Cysteine transaminase irreversible | L-Glutamate + Mercaptopyruvate => 2-Oxoglutarate + L-Cysteine | cytosol | 2.6.1.3 | - | -
CYSLY3: Cysteine lyase (nadph) | L-Cysteine + H+ + NADPH => L-Alanine + Hydrogen sulfide + NADP+ | cytosol | - | WP_035346614.1 | -
Growth: Biomass reaction | 0.000215957 10-Formyltetrahydrofolate + 0.497466 L-Alanine + 0.000215957 S-Adenosyl-L-methionine + 0.286451 L-Arginine + 0.233442 L-Asparagine + 0.233442 L-Aspartate + 52.4155 ATP + 0.00504062 Calcium + 0.00504062 Chloride + 0.000557809 CoA + 9.68419e-05 Co2+ + 0.129292 CTP + 0.000686609 Cu2+ + 0.0886878 L-Cysteine + 0.0253397 DATP + 0.0261638 DCTP + 0.0261638 DGTP + 0.0253397 DTTP + 0.000215957 FAD + 0.00650293 Fe2+ + 0.00756142 Fe3+ + 0.254849 L-Glutamine + 0.254849 L-Glutamate + 0.59329 Glycine + 0.208303 GTP + 47.0666 H2O + 0.0917461 L-Histidine + 0.281354 L-Isoleucine + 0.189029 Potassium + 0.436303 L-Leucine + 0.332324 L-Lysine + 0.148832 L-Methionine + 0.00840103 Magnesium + 0.000215957 5,10-Methylenetetrahydrofolate + 0.000669178 Mn2+ + 9.68419e-05 Menaquinol 8 + 0.00177318 NAD+ + 0.000432883 NADP+ + 0.179414 L-Phenylalanine + 0.214074 L-Proline + 0.000215957 Pyridoxal 5'-phosphate + 0.000215957 Riboflavin + 0.208977 L-Serine + 0.004201 Sulfate + 0.000215957 5,6,7,8-Tetrahydrofolate + 0.000215957 Thiamine diphosphate + 0.245675 L-Threonine + 0.0550478 L-Tryptophan + 0.133541 L-Tyrosine + 0.0968419 Undecaprenyl-diphospho-N-acetylmuramoyl-(N-acetylglucosamine)-L-ala-D-glu-meso-2,6-diaminopimeloyl-D-ala-D-ala + 0.139553 UTP + 0.409798 L-Valine + 0.000330231 Zinc => 52.2462 ADP + 52.2462 H+ + 52.242 Phosphate + 0.749462 Diphosphate | cytosol | - | - | -
SCYSSL_1: SCYSSL | 2 Reduced glutathione + S-Sulfo-L-cysteine <=> L-Cysteine + Oxidized glutathione + H+ + Sulfite | cytosol | - | - | -
SHSL1_1: O succinylhomoserine lyase  L cysteine | L-Cysteine + O-Succinyl-L-homoserine => H+ + Succinate + L Cystathionine | cytosol | - | WP_035340119.1 | -
CYSTGL_1: Cystathionine g lyase | H2O + L Cystathionine => 2-Oxobutanoate + L-Cysteine + Ammonium | cytosol | - | WP_035346771.1 | -
FLDO: NAD(P)H-flavin oxidoreductase | Reduced FMN + NADP+ => FMN + H+ + NADPH | cytosol | 1.5.1.39 | WP_035346531.1 | -
GTHPe_1: Glutathione peroxidase | Oxidized glutathione + 2 H2O <=> 2 Reduced glutathione + Hydrogen peroxide | extracellular space | - | WP_035344308.1 | -
ICH: IMP cyclohydrolase | 5-Formamido-1-(5-phospho-D-ribosyl)imidazole-4-carboxamide => H2O + IMP | cytosol | 3.5.4.10 | WP_035341188.1 | -
KARA1i: Acetohydroxy acid isomeroreductase | (S)-2-Acetolactate + H+ + NADPH => (R)-2,3-Dihydroxy-3-methylbutanoate + NADP+ | cytosol | 1.1.1.86 | WP_035342617.1 | -
PGK_1: Phosphoglycerate kinase | 3-Phospho-D-glyceroyl phosphate + ADP <=> 3-Phospho-D-glycerate + ATP | cytosol | - | WP_035345523.1 | -
PGM_1: Phosphoglycerate mutase | 3-Phospho-D-glycerate <=> D-Glycerate 2-phosphate | cytosol | 5.4.2.12 | WP_035345529.1 | -
POR_2: Pyruvate synthase | CoA + Pyruvate + Ferredoxin (oxidized form 4:2) <=> Acetyl-CoA + CO2 + H+ + Ferredoxin (reduced form 4:2) | cytosol | - | - | -